Organism: Heyndrickxia oleronia. Proteins placed by automatic annotation (unreviewed entries).

Sub-pathway: acetyl-CoA from myo-inositol
Step 7 of 7: methylmalonate-semialdehyde dehydrogenase (CoA acylating) (EC 1.2.1.27). Genes: iolA (BWZ43_19915, A0A8E2IB15)
  3-oxopropanoate + NAD(+) + CoA + H2O = hydrogencarbonate + acetyl-CoA + NADH + H(+) [RHEA:76615]
  2-methyl-3-oxopropanoate + NAD(+) + CoA + H2O = propanoyl-CoA + hydrogencarbonate + NADH + H(+) [RHEA:20804]

Pathway: myo-inositol degradation into acetyl-CoA (polyol metabolism) in Heyndrickxia oleronia.
